A KEGG organism pathway
Organism: Actinomyces marmotae (Prokaryotes > Bacteria > Actinomycetota > Actinomyces)
Genes are placed on KEGG's reference pathway by orthology. The organism may not use every step.

Reactions:
* L-Alanine <=> D-Alanine (R00401, EC 5.1.1.1). Catalysed by alanine racemase: HPC72_02560.
* D-Alanine => D-Alanyl-D-alanine. ATP + 2 D-Alanine <=> ADP + Orthophosphate + D-Alanyl-D-alanine (R01150, EC 6.3.2.4). Catalysed by D-alanine-D-alanine ligase: HPC72_06550, HPC72_09970.
* D-Glutamine => D-Glutamate. D-Glutamine + H2O <=> D-Glutamate + Ammonia (R01579, EC 3.5.1.2). Catalysed by phosphoribosylformylglycinamidine synthase subunit PurQ / glutaminase: purQ (HPC72_01255).
* D-Glutamate => UDP-N-acetylmuramoyl-L-alanyl-D-glutamate. ATP + UDP-N-acetylmuramoyl-L-alanine + D-Glutamate <=> ADP + Orthophosphate + UDP-N-acetylmuramoyl-L-alanyl-D-glutamate (R02783, EC 6.3.2.9). Catalysed by UDP-N-acetylmuramoylalanine--D-glutamate ligase: murD (HPC72_04080).
* L-Glutamate <=> D-Glutamate (R00260, EC 5.1.1.3). Catalysed by glutamate racemase: HPC72_06930.
* LL-2,6-Diaminoheptanedioate <=> meso-2,6-Diaminoheptanedioate (R02735, EC 5.1.1.7). Catalysed by diaminopimelate epimerase: HPC72_06650.
* meso-2,6-Diaminoheptanedioate => L-Lysine. meso-2,6-Diaminoheptanedioate <=> L-Lysine + CO2 (R00451, EC 4.1.1.20). Catalysed by diaminopimelate decarboxylase: lysA (HPC72_07895).

Compounds on the reference map, across all species:
Pyruvate; L-Glutamate; 2-Oxoglutarate; Oxaloacetate; Glycine; L-Alanine; L-Lysine; L-Aspartate; L-Arginine; L-Glutamine; L-Serine; L-Methionine; L-Ornithine; L-Phenylalanine; Acetaldehyde; L-Cysteine; D-Alanine; Putrescine; L-Histidine; L-Proline; Phenylpyruvate; L-Threonine; D-Glutamate; D-Aspartate; 5-Aminopentanoate; 2,5-Dioxopentanoate; D-Ornithine; N-Acetyl-L-glutamate; LL-2,6-Diaminoheptanedioate; meso-2,6-Diaminoheptanedioate; UDP-N-acetylmuramoyl-L-alanyl-D-glutamate; D-Lysine; D-Serine; D-Proline; D-Arginine; D-Cysteine; D-Glutamine; D-Threonine; D-Methionine; D-Alanyl-D-alanine; 5-Amino-2-oxopentanoic acid; Hydroxyproline; 4-Methylthio-2-oxobutanoic acid; Bacitracin; Cadaverine; D-Lombricine; 5-Oxo-D-proline; D-Phenylalanine; N-Phospho-D-lombricine; 6-Amino-2-oxohexanoate; 2-Amino-4-oxopentanoic acid; cis-4-Hydroxy-D-proline; 1-Pyrroline-2-carboxylate; 5-Guanidino-2-oxopentanoate; 5-D-Glutamyl-D-glutamyl-peptide; (2R,4S)-2,4-Diaminopentanoate; O-D-Alanyl-poly(ribitol phosphate); 1-Pyrroline-4-hydroxy-2-carboxylate; D-Alanyl-alanyl-poly(glycerolphosphate); (2R,5S)-2,5-Diaminohexanoate; N-Acetyl-D-phenylalanine; 2-Amino-5-oxohexanoate; Linatine; 2-Oxo-4-hydroxy-5-aminovalerate; Pyrrole-2-carboxylate; D-Histidine; Staphylopine; (2S)-2-Amino-4-{[(1R)-1-carboxy-2-(1H-imidazol-4-yl)ethyl]amino}butanoate; N-Acetyl-D-glutamate

The pathway described above: D-Amino acid metabolism - Actinomyces marmotae
KEGG pathway amam00470
Class: Metabolism > Metabolism of other amino acids

Related pathways:
* Glycolysis / Gluconeogenesis; Citrate cycle (TCA cycle); Alanine, aspartate and glutamate metabolism; Glycine, serine and threonine metabolism; Cysteine and methionine metabolism; Lysine biosynthesis; Lysine degradation; Arginine and proline metabolism; Histidine metabolism; Phenylalanine metabolism; Peptidoglycan biosynthesis; Pyruvate metabolism
